Organism: Oryza sativa ssp. japonica
Source: MapMan bin assignment (PLAZA 5.0)

Genes assigned to this bin (9):
- LOC107277069 (Bowman-Birk type bran trypsin inhibitor-like)
- LOC4325989 (Bowman-Birk type trypsin inhibitor)
- LOC4325998 (Bowman-Birk type bran trypsin inhibitor)
- LOC4325999 (Bowman-Birk type bran trypsin inhibitor)
- LOC4326000 (Bowman-Birk type bran trypsin inhibitor-like)
- LOC4334617 (Bowman-Birk type trypsin inhibitor)
- LOC9267088 (Bowman-Birk type bran trypsin inhibitor-like)
- LOC9268662 (Bowman-Birk type bran trypsin inhibitor)
- LOC9271230 (Bowman-Birk type bran trypsin inhibitor-like)

MapMan bin: Protein homeostasis > proteolysis > protease inhibitor activities > Bowman-Birk protease inhibitor
Identifier: 19.4.6.3
Parent bin: Protein homeostasis > proteolysis > protease inhibitor activities
